Pyridoxine 5'-phosphate biosynthesis in Treponema peruense

Class: Cofactor biosynthesis. Proteins placed by automatic annotation (unreviewed entries).

Sub-pathway: pyridoxine 5'-phosphate from D-erythrose 4-phosphate
Step 3 of 5: phosphoserine transaminase (EC 2.6.1.52). Genes: serC (IWA51_10975, A0A7T3RCT4)
  4-(phosphooxy)-L-threonine + 2-oxoglutarate = (R)-3-hydroxy-2-oxo-4-phosphooxybutanoate + L-glutamate [RHEA:16573]
  O-phospho-L-serine + 2-oxoglutarate = 3-phosphooxypyruvate + L-glutamate [RHEA:14329]
